MapMan bin: Protein homeostasis > protein quality control > ER Quality Control (ERQC) machinery > BiP chaperone system > co-chaperone (P58/ERdj6)
Species: Zea mays
Database: MapMan bin assignment (PLAZA 5.0)
Identifier: 19.1.1.2.3
Parent bin: Protein homeostasis > protein quality control > ER Quality Control (ERQC) machinery > BiP chaperone system

Genes assigned to this bin (1):
- LOC100282148 (dnaJ subfamily C member 7)
